Ubiquinone and other terpenoid-quinone biosynthesis - Levilactobacillus brevis ATCC 367
KEGG pathway lbr00130
Organism: Levilactobacillus brevis ATCC 367 (Prokaryotes > Bacteria > Bacilli > Levilactobacillus)
Projected from a reference pathway through KEGG orthologs, so not all of it need apply to this organism.
Class: Metabolism > Metabolism of cofactors and vitamins

## Menaquinone biosynthesis, chorismate (+ polyprenyl-PP) => menaquinol (module M00116, partly present)
Step 1: Chorismate <=> Isochorismate. Reaction R01717. No gene is listed for this step.
Step 2: Isochorismate => 2-Succinyl-5-enolpyruvyl-6-hydroxy-3-cyclohexene-1-carboxylate. Reaction R08165. No gene is listed for this step.
Step 3: 2-Succinyl-5-enolpyruvyl-6-hydroxy-3-cyclohexene-1-carboxylate => (1R,6R)-6-Hydroxy-2-succinylcyclohexa-2,4-diene-1-carboxylate. Reaction R08166. No gene is listed for this step.
Step 4: (1R,6R)-6-Hydroxy-2-succinylcyclohexa-2,4-diene-1-carboxylate => 2-Succinylbenzoate. Reaction R04031. No gene is listed for this step.
Step 5: 2-Succinylbenzoate => 2-Succinylbenzoyl-CoA. ATP + 2-Succinylbenzoate + CoA <=> AMP + Diphosphate + 2-Succinylbenzoyl-CoA (R04030, EC 6.2.1.26). Catalysed by o-succinylbenzoate---CoA ligase: LVIS_0067.
Step 6: 2-Succinylbenzoyl-CoA <=> 1,4-Dihydroxy-2-naphthoyl-CoA. 2-Succinylbenzoyl-CoA <=> 1,4-Dihydroxy-2-naphthoyl-CoA + H2O (R07263, EC 4.1.3.36). Catalysed by naphthoate synthase: LVIS_0066.
Step 7: 1,4-Dihydroxy-2-naphthoyl-CoA => 1,4-Dihydroxy-2-naphthoate. 1,4-Dihydroxy-2-naphthoyl-CoA + H2O <=> 1,4-Dihydroxy-2-naphthoate + CoA (R07262, EC 3.1.2.28). Catalysed by 1,4-dihydroxy-2-naphthoyl-CoA hydrolase: LVIS_0065.
Step 8: 1,4-Dihydroxy-2-naphthoate + all-trans-Polyprenyl diphosphate => Demethylmenaquinol. all-trans-Polyprenyl diphosphate + 1,4-Dihydroxy-2-naphthoate <=> Demethylmenaquinol + Diphosphate + CO2 (R10757, EC 2.5.1.74). Catalysed by 1,4-dihydroxy-2-naphthoate polyprenyltransferase: LVIS_1637, LVIS_2278.
Step 9: Demethylmenaquinol => Menaquinol. Demethylmenaquinol + S-Adenosyl-L-methionine <=> Menaquinol + S-Adenosyl-L-homocysteine (R09736, EC 2.1.1.163). Catalysed by demethylmenaquinone methyltransferase / 2-methoxy-6-polyprenyl-1,4-benzoquinol methylase: LVIS_1920.

## Further reactions
* 2-Methoxy-6-all-trans-polyprenyl-1,4-benzoquinol => 5-Methoxy-2-methyl-3-(all-trans-polyprenyl)benzene-1,4-diol. S-Adenosyl-L-methionine + 2-Methoxy-6-all-trans-polyprenyl-1,4-benzoquinol <=> S-Adenosyl-L-homocysteine + 5-Methoxy-2-methyl-3-(all-trans-polyprenyl)benzene-1,4-diol (R09737, EC 2.1.1.201). Catalysed by demethylmenaquinone methyltransferase / 2-methoxy-6-polyprenyl-1,4-benzoquinol methylase: LVIS_1920.
* 2-Polyprenyl-6-methoxy-1,4-benzoquinone + S-Adenosyl-L-methionine <=> 2-Polyprenyl-3-methyl-6-methoxy-1,4-benzoquinone + S-Adenosyl-L-homocysteine (R08774). Catalysed by demethylmenaquinone methyltransferase / 2-methoxy-6-polyprenyl-1,4-benzoquinol methylase: LVIS_1920.

## Other genes on the map
* LVIS_0379: Predicted nucleoside-diphosphate-sugar epimerase
